Organism: Blastopirellula retiformator. Proteins placed by automatic annotation (unreviewed entries).

Sub-pathway: L-homoserine from L-aspartate
Step 1 of 3: aspartate kinase (EC 2.7.2.4). Genes: lysC (Enr8_44180, A0A5C5UZH2)
  L-aspartate + ATP = 4-phospho-L-aspartate + ADP [RHEA:23776]
Step 2 of 3: aspartate-semialdehyde dehydrogenase (EC 1.2.1.11). Genes: asd (Enr8_38600, A0A5C5UZZ2)
  L-aspartate 4-semialdehyde + phosphate + NADP(+) = 4-phospho-L-aspartate + NADPH + H(+) [RHEA:24284]
Step 3 of 3: homoserine dehydrogenase (EC 1.1.1.3). Genes: hom (Enr8_44200, A0A5C5UWY8)
  L-homoserine + NADP(+) = L-aspartate 4-semialdehyde + NADPH + H(+) [RHEA:15761]

Sub-pathway: L-methionine from L-homocysteine (MetE route)
Step 1 of 1: 5-methyltetrahydropteroyltriglutamate--homocysteine S-methyltransferase (EC 2.1.1.14). Genes: metE (Enr8_18540, A0A5C5V9S2)
  5-methyltetrahydropteroyltri-L-glutamate + L-homocysteine = tetrahydropteroyltri-L-glutamate + L-methionine [RHEA:21196]

Sub-pathway: L-methionine from L-homocysteine (MetH route)
Step 1 of 1: methionine synthase (EC 2.1.1.13). Genes: metH (Enr8_36250, A0A5C5UZR6)
  (6S)-5-methyl-5,6,7,8-tetrahydrofolate + L-homocysteine = (6S)-5,6,7,8-tetrahydrofolate + L-methionine [RHEA:11172]

Pathway: L-methionine biosynthesis via de novo pathway (amino-acid biosynthesis) in Blastopirellula retiformator.
